Pathway: Novobiocin biosynthesis - Thermotoga maritima MSB8
KEGG pathway tmm00401
Organism: Thermotoga maritima MSB8 (Prokaryotes > Bacteria > Thermotogota > Thermotoga)
The steps and any description are KEGG's general ones. This genome's genes are matched to them by orthology.
Class: Metabolism > Biosynthesis of other secondary metabolites

Reactions
* L-Tyrosine <=> 3-(4-Hydroxyphenyl)pyruvate. L-Tyrosine + 2-Oxoglutarate <=> 3-(4-Hydroxyphenyl)pyruvate + L-Glutamate (R00734, EC 2.6.1.1, 2.6.1.9). Catalysed by aspartate aminotransferase: Tmari_1706, Tmari_1260; histidinol-phosphate aminotransferase: Tmari_1044.
* Prephenate => 3-(4-Hydroxyphenyl)pyruvate. Prephenate + NAD+ <=> 3-(4-Hydroxyphenyl)pyruvate + CO2 + NADH + H+ (R01728, EC 1.3.1.12). Catalysed by prephenate dehydrogenase: Tmari_0342.
